Organism: Vagococcus elongatus. Proteins placed by automatic annotation (unreviewed entries).

Sub-pathway: L-tryptophan from chorismate
Step 5 of 5: tryptophan synthase (EC 4.2.1.20). Genes: trpB (CBF29_11925, A0A430AME2)
  (1S,2R)-1-C-(indol-3-yl)glycerol 3-phosphate + L-serine = D-glyceraldehyde 3-phosphate + L-tryptophan + H2O [RHEA:10532]

Pathway: L-tryptophan biosynthesis (amino-acid biosynthesis) in Vagococcus elongatus.
